Regulon: Potri.008G107900 targets
Species: Populus trichocarpa
Database: PlantRegMap
Method: promoter motif matches that lie in conserved elements or pass the FunTFBS conservation filter

Targets with a functional binding site (FunTFBS) (26):
Potri.001G025100 Potri.001G117400 Potri.001G126500 Potri.001G169900 Potri.001G281300 Potri.002G070000 Potri.002G158000 Potri.002G183900 Potri.003G021000 Potri.004G124500 Potri.004G187000 Potri.005G141800 Potri.005G246300 Potri.006G240500 Potri.007G031500 Potri.007G042500 Potri.009G101900 Potri.010G057700 Potri.010G092200 Potri.010G140100 Potri.012G009100 Potri.013G006200 Potri.014G173000 Potri.016G092300 Potri.018G039100
Potri.T173300

Targets with a motif in a conserved element (138):
Potri.007G113200, Potri.006G221900, Potri.014G186200, Potri.004G149400, Potri.011G068900, Potri.002G104500, Potri.010G228600, Potri.016G124200, Potri.017G130300, Potri.015G089200, Potri.007G015600, Potri.010G227000, Potri.006G181600, Potri.014G132100, Potri.004G052000, Potri.017G013300, Potri.010G074200, Potri.001G237900, Potri.014G181500, Potri.002G121500, Potri.015G062100, Potri.001G238800, Potri.010G011900, Potri.006G222000, Potri.018G030400,
Potri.006G137300, Potri.015G104000, Potri.004G234300, Potri.016G105000, Potri.004G064500, Potri.011G069200, Potri.008G209100, Potri.016G124700, Potri.006G103900, Potri.007G113100, Potri.001G231000, Potri.008G126800, Potri.002G046700, Potri.006G181500, Potri.008G038900, Potri.008G152800, Potri.003G132200, Potri.008G097700, Potri.010G129400, Potri.019G090700, Potri.003G195200, Potri.005G248100, Potri.015G014900, Potri.008G112100, Potri.005G255300,
Potri.003G141900, Potri.006G248300, Potri.014G067400, Potri.012G002500, Potri.005G245800, Potri.T111300, Potri.008G052100, Potri.011G062100, Potri.004G034900, Potri.005G133400, Potri.008G100200, Potri.001G134100, Potri.009G077700, Potri.002G006300, Potri.002G002000, Potri.009G149500, Potri.001G079800, Potri.014G181800, Potri.018G020900, Potri.008G191600, Potri.015G136300, Potri.003G033500, Potri.012G134000, Potri.004G027200, Potri.016G124900,
Potri.005G259300, Potri.001G139200, Potri.004G141200, Potri.008G142000, Potri.011G167800, Potri.002G044800, Potri.013G118900, Potri.011G001100, Potri.004G003800, Potri.002G195100, Potri.012G104700, Potri.010G087100, Potri.010G196100, Potri.001G424600, Potri.001G282500, Potri.018G005200, Potri.005G133000, Potri.017G047700, Potri.008G061900, Potri.008G224300, Potri.012G007500, Potri.001G029600, Potri.001G345400, Potri.005G017300, Potri.010G184500,
Potri.011G122300, Potri.001G140500, Potri.009G149400, Potri.005G231900, Potri.009G150400, Potri.010G152800, Potri.014G047600, Potri.001G148700, Potri.008G149500, Potri.015G040400, Potri.006G235300, Potri.T168100, Potri.008G139000, Potri.008G059200, Potri.014G081300, Potri.011G086800, Potri.011G068400, Potri.013G018200, Potri.001G315700, Potri.005G252800, Potri.005G132400, Potri.002G157700, Potri.010G039300, Potri.002G008800, Potri.011G137500,
Potri.004G086300, Potri.014G122700, Potri.009G084100, Potri.012G094400, Potri.005G142600, Potri.014G119600, Potri.001G286400, Potri.005G079500, Potri.002G090400, Potri.014G185500, Potri.005G197300, Potri.005G150700, Potri.005G218400
